Chorismate Biosynthesis (PW685032)

Organism: Plesiomonas shigelloides 302-73
Category: Metabolic
Propagated by homology from PW000816

Description:
Chorismate is an intermediate in tyrosine, phenylalanine and tryptophan synthesis and a precursor for folic acid, ubiquinone, enterochelin and menaquinone. Three enzymes catalyze the first step in chorismate biosynthesis. Synthesis may be reduced by feedback inhibition of tyrosine, phenylalanine and tryptophan to the enzymes. The biosynthesis of chorismate starts with D-Erythrose-4-phosphate getting transformed into 3-deoxy-D-arabino-heptulosonate-7-phosphate through a phospho-2-dehydro-3-deoxyheptonate aldolase. This is followed by a 3-dehydroquinate synthase converting the 3-deoxy-D-arabino-heptulosonate-7-phosphate into a 3-dehydroquinate which in turn is conveted to 3-dehydroshikimate through a 3-dehydroquinate dehydratase. At this point 3-dehydroshikimate can be turned into Shikimic acid through 2 different reactions involving Quinate/shikimate dehydrogenase and shikimate dehydrogenase 2. Shikimic acid is phosphorylated by Shikimate kinase 2 into shikimate 3-phosphate. Shikimate 3- phophate and a phosphoenolpyruvic acid are then joined through a 3-phosphoshikimate 1-carboxyvinyltransferase to produce a 5-enoylpyruvyl-shikimate 3-phosphate while releasing a phosphate. This in turn produces our final product Chorismate through a chorismate synthase.

Compounds and other labels in the diagram:
3-Dehydroquinate; 3-dehydroshikimate; 3-deoxy-D-arabino-heptulosonate-7-phosphate; 5-enolpyruvyl-shikimate 3-phosphate; Chorismate; D-Erythrose 4-phosphate; Elongation; NADP; NADPH; Phosphate; Phosphoenolpyruvic acid; Quinate; shikimate 3-phosphate; Shikimic acid; transcriptional regulator